Organism: Thielaviopsis punctulata. Proteins placed by automatic annotation (unreviewed entries).

Member: gamma-glutamyltransferase (EC 2.3.2.2); glutathione gamma-glutamate hydrolase (EC 3.4.19.13). Genes: TD95_003734 (A0A0F4Z7D5)
  an N-terminal (5-L-glutamyl)-[peptide] + an alpha-amino acid = 5-L-glutamyl amino acid + an N-terminal L-alpha-aminoacyl-[peptide] [RHEA:23904]
  glutathione + H2O = L-cysteinylglycine + L-glutamate [RHEA:28807]
  an S-substituted glutathione + H2O = an S-substituted L-cysteinylglycine + L-glutamate [RHEA:59468]
Member: glutathione gamma-glutamate hydrolase (EC 3.4.19.13); gamma-glutamyltransferase (EC 2.3.2.2). Genes: TD95_004852 (A0A0F4ZCZ4)
  glutathione + H2O = L-cysteinylglycine + L-glutamate [RHEA:28807]
  an S-substituted glutathione + H2O = an S-substituted L-cysteinylglycine + L-glutamate [RHEA:59468]
  an N-terminal (5-L-glutamyl)-[peptide] + an alpha-amino acid = 5-L-glutamyl amino acid + an N-terminal L-alpha-aminoacyl-[peptide] [RHEA:23904]

Pathway: glutathione metabolism (sulfur metabolism) in Thielaviopsis punctulata.
